Pathway: Lipoic acid metabolism - Paenisporosarcina cavernae
KEGG pathway paek00785
Organism: Paenisporosarcina cavernae (Prokaryotes > Bacteria > Bacilli > Paenisporosarcina)
The steps and any description are KEGG's general ones. This genome's genes are matched to them by orthology.
Only part of this genome's gene assignments is listed here.
Class: Metabolism > Metabolism of cofactors and vitamins

## Lipoic acid biosynthesis, animals and bacteria, octanoyl-ACP => dihydrolipoyl-H => dihydrolipoyl-E2 (module M00883, complete in this genome)
1) Octanoyl-[acp] => [Glycine cleavage system H]-N6-octanoyl-L-lysine. Reaction R12428.
2) [Glycine cleavage system H]-N6-octanoyl-L-lysine => Dihydrolipoylprotein. [Glycine cleavage system H]-N6-octanoyl-L-lysine + [Fe-S] cluster scaffold protein carrying a [4Fe-4S]2+ cluster + 2 S-Adenosyl-L-methionine + 2 Reduced [2Fe-2S] ferredoxin + 8 H+ <=> Dihydrolipoylprotein + [Fe-S] cluster scaffold protein + 2 Hydrogen sulfide + 4 Fe2+ + 2 L-Methionine + 2 5'-Deoxyadenosine + 2 Oxidized [2Fe-2S] ferredoxin (R12424, EC 2.8.1.8). Catalysed by lipoyl synthase: lipA (D3873_08825).
3) Dihydrolipoylprotein => Enzyme N6-(dihydrolipoyl)lysine. Dihydrolipoylprotein + Lipoyl-carrier protein E2 <=> Glycine cleavage system H + Enzyme N6-(dihydrolipoyl)lysine (R12432, EC 2.3.1.204). Catalysed by lipoyl-[GcvH]:protein N-lipoyltransferase: D3873_02425.

## Glycine cleavage system (module M00621, partly present)
1) Glycine + Lipoylprotein => [Protein]-S8-aminomethyldihydrolipoyllysine + CO2. Reaction R03425.
2) [Protein]-S8-aminomethyldihydrolipoyllysine + Tetrahydrofolate <=> Dihydrolipoylprotein + 5,10-Methylenetetrahydrofolate + Ammonia (R04125, EC 2.1.2.10). Catalysed by glycine cleavage system T protein (aminomethyltransferase): gcvT (D3873_06555).
3) Dihydrolipoylprotein <=> Lipoylprotein. Dihydrolipoylprotein + NAD+ <=> Lipoylprotein + NADH + H+ (R03815, EC 1.8.1.4). Catalysed by dihydrolipoyl dehydrogenase: lpdA (D3873_04145), lpdA (D3873_06370).
4) From the substrate of step 2: Glycine + Tetrahydrofolate => Ammonia + 5,10-Methylenetetrahydrofolate. Glycine + Tetrahydrofolate + NAD+ <=> 5,10-Methylenetetrahydrofolate + Ammonia + CO2 + NADH + H+ (R01221, EC 1.4.1.27). Catalysed by dihydrolipoyl dehydrogenase: lpdA; glycine cleavage system T protein (aminomethyltransferase): gcvT; glycine cleavage system H protein: gcvH (D3873_09260).

## Further reactions
* [Lipoyl-carrier protein E2]-N6-octanoyl-L-lysine => Enzyme N6-(dihydrolipoyl)lysine. [Lipoyl-carrier protein E2]-N6-octanoyl-L-lysine + [Fe-S] cluster scaffold protein carrying a [4Fe-4S]2+ cluster + 2 S-Adenosyl-L-methionine + 2 Reduced [2Fe-2S] ferredoxin + 8 H+ <=> Enzyme N6-(dihydrolipoyl)lysine + [Fe-S] cluster scaffold protein + 2 Hydrogen sulfide + 4 Fe2+ + 2 L-Methionine + 2 5'-Deoxyadenosine + 2 Oxidized [2Fe-2S] ferredoxin (R12423, EC 2.8.1.8). Catalysed by lipoyl synthase: lipA.
* Pyruvate + Thiamin diphosphate => 2-(alpha-Hydroxyethyl)thiamine diphosphate. Pyruvate + Thiamin diphosphate <=> 2-(alpha-Hydroxyethyl)thiamine diphosphate + CO2 (R00014, EC 1.2.4.1). Catalysed by pyruvate dehydrogenase E1 component subunit alpha: pdhA (D3873_04130); pyruvate dehydrogenase E1 component subunit beta: D3873_04135.
* 2-(alpha-Hydroxyethyl)thiamine diphosphate + Enzyme N6-(lipoyl)lysine <=> [Dihydrolipoyllysine-residue acetyltransferase] S-acetyldihydrolipoyllysine + Thiamin diphosphate (R03270, EC 1.2.4.1). Catalysed by pyruvate dehydrogenase E1 component subunit alpha: pdhA; pyruvate dehydrogenase E1 component subunit beta: D3873_04135.
* Enzyme N6-(dihydrolipoyl)lysine <=> Enzyme N6-(lipoyl)lysine. Enzyme N6-(dihydrolipoyl)lysine + NAD+ <=> Enzyme N6-(lipoyl)lysine + NADH + H+ (R07618, EC 1.8.1.4). Catalysed by dihydrolipoyl dehydrogenase: lpdA.
* [Dihydrolipoyllysine-residue succinyltransferase] S-glutaryldihydrolipoyllysine => Enzyme N6-(dihydrolipoyl)lysine + Glutaryl-CoA. Glutaryl-CoA + Enzyme N6-(dihydrolipoyl)lysine <=> CoA + [Dihydrolipoyllysine-residue succinyltransferase] S-glutaryldihydrolipoyllysine (R02571, EC 2.3.1.61). Catalysed by 2-oxoglutarate dehydrogenase E2 component (dihydrolipoamide succinyltransferase): odhB (D3873_06030).
* [Dihydrolipoyllysine-residue succinyltransferase] S-succinyldihydrolipoyllysine => Succinyl-CoA + Enzyme N6-(dihydrolipoyl)lysine. Succinyl-CoA + Enzyme N6-(dihydrolipoyl)lysine <=> CoA + [Dihydrolipoyllysine-residue succinyltransferase] S-succinyldihydrolipoyllysine (R02570, EC 2.3.1.61). Catalysed by 2-oxoglutarate dehydrogenase E2 component (dihydrolipoamide succinyltransferase): odhB.
* (R)-Lipoate => Lipoyl-AMP. ATP + (R)-Lipoate <=> Diphosphate + Lipoyl-AMP (R07770, EC 6.3.1.20). Catalysed by lipoate---protein ligase: D3873_09850.
* Octanoic acid => [Lipoyl-carrier protein E2]-N6-octanoyl-L-lysine. ATP + Octanoic acid + Lipoyl-carrier protein E2 <=> [Lipoyl-carrier protein E2]-N6-octanoyl-L-lysine + AMP + Diphosphate (R12429, EC 6.3.1.20). Catalysed by lipoate---protein ligase: D3873_09850.
* (R)-Lipoate => Lipoylprotein. ATP + (R)-Lipoate + Glycine cleavage system H <=> Lipoylprotein + AMP + Diphosphate (R12433, EC 6.3.1.20). Catalysed by lipoate---protein ligase: D3873_09850.
* Dihydrolipoate => Dihydrolipoyl-AMP. ATP + Dihydrolipoate <=> Dihydrolipoyl-AMP + Diphosphate (R12434). Catalysed by lipoate---protein ligase: D3873_09850.
* (R)-Lipoate => Enzyme N6-(lipoyl)lysine. ATP + (R)-Lipoate + Lipoyl-carrier protein E2 <=> Enzyme N6-(lipoyl)lysine + AMP + Diphosphate (R12449, EC 6.3.1.20). Catalysed by lipoate---protein ligase: D3873_09850.

## Modules complete in this genome
* Lipoic acid biosynthesis, animals and bacteria, octanoyl-ACP => dihydrolipoyl-H => dihydrolipoyl-E2 (M00883)
